# Predicted complex NIPSNAP1-NIPSNAP2
Organism: Homo sapiens
Complex Portal accession: CPX-20496

Components:
1. NIPSNAP2 (Protein NipSnap homolog 2, UniProt O75323)
2. NIPSNAP1 (Protein NipSnap homolog 1, UniProt Q9BPW8)

hu.MAP: huMAP3_06110.1
Evidence: machine learning method evidence used in automatic assertion (ECO:0008004)